Organism: Macrococcus hajekii. Proteins placed by automatic annotation (unreviewed entries).

Sub-pathway: IMP from 5-formamido-1-(5-phospho-D-ribosyl)imidazole-4-carboxamide
Step 1 of 1: IMP cyclohydrolase (EC 3.5.4.10); phosphoribosylaminoimidazolecarboxamide formyltransferase (EC 2.1.2.3). Genes: purH (ERX37_04460, A0A4R6BNB2)
  IMP + H2O = 5-formamido-1-(5-phospho-D-ribosyl)imidazole-4-carboxamide [RHEA:18445]
  (6R)-10-formyltetrahydrofolate + 5-amino-1-(5-phospho-beta-D-ribosyl)imidazole-4-carboxamide = 5-formamido-1-(5-phospho-D-ribosyl)imidazole-4-carboxamide + (6S)-5,6,7,8-tetrahydrofolate [RHEA:22192]

Sub-pathway: N(1)-(5-phospho-D-ribosyl)glycinamide from 5-phospho-alpha-D-ribose 1-diphosphate
Step 1 of 2: amidophosphoribosyltransferase (EC 2.4.2.14). Genes: purF (ERX37_04475, A0A4R6BNC4)
  5-phospho-beta-D-ribosylamine + L-glutamate + diphosphate = 5-phospho-alpha-D-ribose 1-diphosphate + L-glutamine + H2O [RHEA:14905]
Step 2 of 2: phosphoribosylamine--glycine ligase (EC 6.3.4.13). Genes: purD (ERX37_04455, A0A4R6BNQ0)
  5-phospho-beta-D-ribosylamine + glycine + ATP = N(1)-(5-phospho-beta-D-ribosyl)glycinamide + ADP + phosphate + H(+) [RHEA:17453]

Sub-pathway: N(2)-formyl-N(1)-(5-phospho-D-ribosyl)glycinamide from N(1)-(5-phospho-D-ribosyl)glycinamide (10-formyl THF route)
Step 1 of 1: phosphoribosylglycinamide formyltransferase 1 (EC 2.1.2.2). Genes: purN (ERX37_04465, A0A4R6BNA4)
  N(1)-(5-phospho-beta-D-ribosyl)glycinamide + (6R)-10-formyltetrahydrofolate = N(2)-formyl-N(1)-(5-phospho-beta-D-ribosyl)glycinamide + (6S)-5,6,7,8-tetrahydrofolate + H(+) [RHEA:15053]

Sub-pathway: 5-amino-1-(5-phospho-D-ribosyl)imidazole from N(2)-formyl-N(1)-(5-phospho-D-ribosyl)glycinamide
Step 1 of 2: phosphoribosylformylglycinamidine synthase (EC 6.3.5.3). Genes: purS (ERX37_04490, A0A4R6BNB4), purL (ERX37_04480, A0A4R6BNT0)
  N(2)-formyl-N(1)-(5-phospho-beta-D-ribosyl)glycinamide + L-glutamine + ATP + H2O = 2-formamido-N(1)-(5-O-phospho-beta-D-ribosyl)acetamidine + L-glutamate + ADP + phosphate + H(+) [RHEA:17129]
Step 1 of 2: phosphoribosylformylglycinamidine synthase (EC 6.3.5.3); glutaminase (EC 3.5.1.2). Genes: purQ (ERX37_04485, A0A4R6BNJ6)
  N(2)-formyl-N(1)-(5-phospho-beta-D-ribosyl)glycinamide + L-glutamine + ATP + H2O = 2-formamido-N(1)-(5-O-phospho-beta-D-ribosyl)acetamidine + L-glutamate + ADP + phosphate + H(+) [RHEA:17129]
  L-glutamine + H2O = L-glutamate + NH4(+) [RHEA:15889]
Step 2 of 2: phosphoribosylformylglycinamidine cyclo-ligase (EC 6.3.3.1). Genes: purM (ERX37_04470, A0A4V3BEA5)
  2-formamido-N(1)-(5-O-phospho-beta-D-ribosyl)acetamidine + ATP = 5-amino-1-(5-phospho-beta-D-ribosyl)imidazole + ADP + phosphate + H(+) [RHEA:23032]

Sub-pathway: 5-amino-1-(5-phospho-D-ribosyl)imidazole-4-carboxylate from 5-amino-1-(5-phospho-D-ribosyl)imidazole (N5-CAIR route)
Step 1 of 2: 5-(carboxyamino)imidazole ribonucleotide synthase (EC 6.3.4.18). Genes: purK (ERX37_04500, A0A4R6BNH3)
  5-amino-1-(5-phospho-beta-D-ribosyl)imidazole + hydrogencarbonate + ATP = 5-carboxyamino-1-(5-phospho-D-ribosyl)imidazole + ADP + phosphate + 2 H(+) [RHEA:19317]
Step 2 of 2: 5-(carboxyamino)imidazole ribonucleotide mutase (EC 5.4.99.18). Genes: purE (ERX37_04505, A0A4R6BNQ8)
  5-carboxyamino-1-(5-phospho-D-ribosyl)imidazole + H(+) = 5-amino-1-(5-phospho-D-ribosyl)imidazole-4-carboxylate [RHEA:13193]

Sub-pathway: 5-amino-1-(5-phospho-D-ribosyl)imidazole-4-carboxamide from 5-amino-1-(5-phospho-D-ribosyl)imidazole-4-carboxylate
Step 1 of 2: phosphoribosylaminoimidazolesuccinocarboxamide synthase (EC 6.3.2.6). Genes: purC (ERX37_04495, A0A4R6BNC5)
  5-amino-1-(5-phospho-D-ribosyl)imidazole-4-carboxylate + L-aspartate + ATP = (2S)-2-[5-amino-1-(5-phospho-beta-D-ribosyl)imidazole-4-carboxamido]succinate + ADP + phosphate + 2 H(+) [RHEA:22628]
Step 2 of 2: adenylosuccinate lyase (EC 4.3.2.2). Genes: purB (ERX37_09410, A0A4R6BI73)
  (2S)-2-[5-amino-1-(5-phospho-beta-D-ribosyl)imidazole-4-carboxamido]succinate = 5-amino-1-(5-phospho-beta-D-ribosyl)imidazole-4-carboxamide + fumarate [RHEA:23920]
  N(6)-(1,2-dicarboxyethyl)-AMP = fumarate + AMP [RHEA:16853]

Pathway: IMP biosynthesis via de novo pathway (purine metabolism) in Macrococcus hajekii.
